One subsystem of AGORA2 Anaerosalibacter bizertensis Med78 601 WT 4W RMD 3, a genome-scale metabolic model of Anaerosalibacter bizertensis Med78 601 WT 4W RMD 3, version 2.01: 163 reactions and 19 genes (part 2 of 2).

reaction | equation | compartment | EC | gene rule | PMID
anteisoheptadecanoyl-Phosphatidylglycerophosphate phosphohydrolase | H2O + Phosphatidylglycerophosphate (14-methyl-hexadecanoyl, anteiso-C17) => Phosphatidylglycerol (14-methyl-hexadecanoyl, anteiso-C17) + phosphate | cytosol | 3.1.3.27 | Anaerosalibacter_bizertensis_Med78_601_WT_4W_RMD_3.RAST.CDS.108 | -
anteisoheptadecanoyl-CDPdiacylglycerol-serine O-phosphatidyltransferase | CDP-1,2-dianteisoheptadecanoylglycerol (14-methyl-hexadecanoyl, anteiso-C17) + L-serine => CMP + H+ + Phosphatidylserine (14-methyl-hexadecanoyl, anteiso-C17) | cytosol | 2.7.8.8 | - | -
anteisoheptadecanoyl-phosphatidylserine decarboxylase | H+ + Phosphatidylserine (14-methyl-hexadecanoyl, anteiso-C17) => CO2 + Phosphatidylethanolamine (14-methyl-hexadecanoyl, anteiso-C17) | cytosol | 4.1.1.65 | - | -
anteisoheptadecanoyl-phosphatidic acid phosphatase | H2O + 1,2-dianteisoheptadecanoyl-sn-glycerol 3-phosphate (14-methyl-hexadecanoyl, anteiso-C17) => 1,2-Dianteisoheptadecanoyl-sn-glycerol + phosphate | cytosol | 3.1.3.4 | - | -
anteisoheptadecanoyl-UDP-glucosyltransferase (monoglucosyl) | 1,2-Dianteisoheptadecanoyl-sn-glycerol + UDPglucose <=> H+ + Monoglucosyl-1,2 dianteisoheptadecanoylglycerol + UDP | cytosol | - | - | -
anteisoheptadecanoyl-UDP-glucosyltransferase (diglucosyl) | Monoglucosyl-1,2 dianteisoheptadecanoylglycerol + UDPglucose <=> Diglucosyl-1,2 dianteisoheptadecanoylglycerol + H+ + UDP | cytosol | - | - | -
anteisoheptadecanoyl-Diacylglycerol kinase | 1,2-Dianteisoheptadecanoyl-sn-glycerol + ATP => ADP + H+ + 1,2-dianteisoheptadecanoyl-sn-glycerol 3-phosphate (14-methyl-hexadecanoyl, anteiso-C17) | cytosol | 2.7.1.107 | Anaerosalibacter_bizertensis_Med78_601_WT_4W_RMD_3.RAST.CDS.2469 | -
isotetradecanoyl-glycerol-3-phosphate O-acyltransferase | Glycerol 3-phosphate + H+ + fa1coa,Iso-C14:0 CoA Isotetradecanoyl-CoA => 1-isotetradecanoyl-sn-glycerol 3-phosphate (12-methyl-tridecanoyl, iso-C14) + CoA | cytosol | 2.3.1.15 | Anaerosalibacter_bizertensis_Med78_601_WT_4W_RMD_3.RAST.CDS.555 and Anaerosalibacter_bizertensis_Med78_601_WT_4W_RMD_3.RAST.CDS.854 | -
isotetradecanoyl-1-acylglycerol-3-phosphate O-acyltransferase | 1-isotetradecanoyl-sn-glycerol 3-phosphate (12-methyl-tridecanoyl, iso-C14) + fa1coa,Iso-C14:0 CoA Isotetradecanoyl-CoA => CoA + H+ + 1,2-diisotetradecanoyl-sn-glycerol 3-phosphate (12-methyl-tridecanoyl, iso-C14) | cytosol | 2.3.1.51 | Anaerosalibacter_bizertensis_Med78_601_WT_4W_RMD_3.RAST.CDS.1696 | -
isotetradecanoyl-phosphatidate cytidylyltransferase | CTP + H+ + 1,2-diisotetradecanoyl-sn-glycerol 3-phosphate (12-methyl-tridecanoyl, iso-C14) => CDP-1,2-diisotetradecanoylglycerol (12-methyl-tridecanoyl, iso-C14) + Diphosphate | cytosol | 2.7.7.41 | Anaerosalibacter_bizertensis_Med78_601_WT_4W_RMD_3.RAST.CDS.1749 | -
isotetradecanoyl-CDPdiacylglycerolsn-glycerol-3-phosphate 3-phosphatidyltransferase | CDP-1,2-diisotetradecanoylglycerol (12-methyl-tridecanoyl, iso-C14) + Glycerol 3-phosphate => CMP + H+ + Phosphatidylglycerophosphate (12-methyltridecanoyl, iso-C14) | cytosol | 2.7.8.5 | Anaerosalibacter_bizertensis_Med78_601_WT_4W_RMD_3.RAST.CDS.420 or Anaerosalibacter_bizertensis_Med78_601_WT_4W_RMD_3.RAST.CDS.1726 | -
isotetradecanoyl-Phosphatidylglycerophosphate phosphohydrolase | H2O + Phosphatidylglycerophosphate (12-methyltridecanoyl, iso-C14) => Phosphatidylglycerol (12-methyltridecanoyl, iso-C14) + phosphate | cytosol | 3.1.3.27 | Anaerosalibacter_bizertensis_Med78_601_WT_4W_RMD_3.RAST.CDS.108 | -
isopentadecanoyl-glycerol-3-phosphate O-acyltransferase | Glycerol 3-phosphate + H+ + fa3coa,Iso-C15:0 CoA Isopentadecanoyl-CoA => 1-isopentadecanoyl-sn-glycerol 3-phosphate (13-methyl-tetradecanoyl, iso-C15) + CoA | cytosol | 2.3.1.15 | Anaerosalibacter_bizertensis_Med78_601_WT_4W_RMD_3.RAST.CDS.555 and Anaerosalibacter_bizertensis_Med78_601_WT_4W_RMD_3.RAST.CDS.854 | -
isopentadecanoyl-1-acylglycerol-3-phosphate O-acyltransferase | 1-isopentadecanoyl-sn-glycerol 3-phosphate (13-methyl-tetradecanoyl, iso-C15) + fa3coa,Iso-C15:0 CoA Isopentadecanoyl-CoA => CoA + H+ + 1,2-diisopentadecanoyl-sn-glycerol 3-phosphate (13-methyl-tetradecanoyl, iso-C15) | cytosol | 2.3.1.51 | Anaerosalibacter_bizertensis_Med78_601_WT_4W_RMD_3.RAST.CDS.1696 | -
isopentadecanoyl-phosphatidate cytidylyltransferase | CTP + H+ + 1,2-diisopentadecanoyl-sn-glycerol 3-phosphate (13-methyl-tetradecanoyl, iso-C15) => CDP-1,2-diisopentadecanoylglycerol (13-methyl-tetradecanoyl, iso-C15) + Diphosphate | cytosol | 2.7.7.41 | Anaerosalibacter_bizertensis_Med78_601_WT_4W_RMD_3.RAST.CDS.1749 | -
isopentadecanoyl-CDPdiacylglycerolsn-glycerol-3-phosphate 3-phosphatidyltransferase | CDP-1,2-diisopentadecanoylglycerol (13-methyl-tetradecanoyl, iso-C15) + Glycerol 3-phosphate => CMP + H+ + Phosphatidylglycerophosphate (13-methyltetradecanoyl, iso-C15) | cytosol | 2.7.8.5 | Anaerosalibacter_bizertensis_Med78_601_WT_4W_RMD_3.RAST.CDS.1726 or Anaerosalibacter_bizertensis_Med78_601_WT_4W_RMD_3.RAST.CDS.420 | -
isopentadecanoyl-Phosphatidylglycerophosphate phosphohydrolase | H2O + Phosphatidylglycerophosphate (13-methyltetradecanoyl, iso-C15) => Phosphatidylglycerol (13-methyltetradecanoyl, iso-C15) + phosphate | cytosol | 3.1.3.27 | Anaerosalibacter_bizertensis_Med78_601_WT_4W_RMD_3.RAST.CDS.108 | -
isohexadecanoyl-glycerol-3-phosphate O-acyltransferase | Glycerol 3-phosphate + H+ + fa6coa,Iso-C16:0 CoA Isohexadecanoyl-CoA => 1-isohexadecanoyl-sn-glycerol 3-phosphate (14-methyl-pentadecanoyl, iso-C16) + CoA | cytosol | 2.3.1.15 | Anaerosalibacter_bizertensis_Med78_601_WT_4W_RMD_3.RAST.CDS.555 and Anaerosalibacter_bizertensis_Med78_601_WT_4W_RMD_3.RAST.CDS.854 | -
isohexadecanoyl-1-acylglycerol-3-phosphate O-acyltransferase | 1-isohexadecanoyl-sn-glycerol 3-phosphate (14-methyl-pentadecanoyl, iso-C16) + fa6coa,Iso-C16:0 CoA Isohexadecanoyl-CoA => CoA + H+ + 1,2-diisohexadecanoyl-sn-glycerol 3-phosphate (14-methyl-pentadecanoyl, iso-C16) | cytosol | 2.3.1.51 | Anaerosalibacter_bizertensis_Med78_601_WT_4W_RMD_3.RAST.CDS.1696 | -
isohexadecanoyl-phosphatidate cytidylyltransferase | CTP + H+ + 1,2-diisohexadecanoyl-sn-glycerol 3-phosphate (14-methyl-pentadecanoyl, iso-C16) => CDP-1,2-diisohexadecanoylglycerol (14-methyl-pentadecanoyl, iso-C16) + Diphosphate | cytosol | 2.7.7.41 | Anaerosalibacter_bizertensis_Med78_601_WT_4W_RMD_3.RAST.CDS.1749 | -
isohexadecanoyl-CDPdiacylglycerolsn-glycerol-3-phosphate 3-phosphatidyltransferase | CDP-1,2-diisohexadecanoylglycerol (14-methyl-pentadecanoyl, iso-C16) + Glycerol 3-phosphate => CMP + H+ + Phosphatidylglycerophosphate (14-methylpentadecanoyl, iso-C16) | cytosol | 2.7.8.5 | Anaerosalibacter_bizertensis_Med78_601_WT_4W_RMD_3.RAST.CDS.1726 or Anaerosalibacter_bizertensis_Med78_601_WT_4W_RMD_3.RAST.CDS.420 | -
isohexadecanoyl-Phosphatidylglycerophosphate phosphohydrolase | H2O + Phosphatidylglycerophosphate (14-methylpentadecanoyl, iso-C16) => Phosphatidylglycerol (14-methylpentadecanoyl, iso-C16) + phosphate | cytosol | 3.1.3.27 | Anaerosalibacter_bizertensis_Med78_601_WT_4W_RMD_3.RAST.CDS.108 | -
isoheptadecanoyl-glycerol-3-phosphate O-acyltransferase | Glycerol 3-phosphate + fa11coa, Iso-C17:0 CoA Isoheptadecanoyl-CoA => 1-isoheptadecanoyl-sn-glycerol 3-phosphate (15-methyl-hexadecanoyl, iso-C17) + CoA | cytosol | 2.3.1.15 | Anaerosalibacter_bizertensis_Med78_601_WT_4W_RMD_3.RAST.CDS.555 and Anaerosalibacter_bizertensis_Med78_601_WT_4W_RMD_3.RAST.CDS.854 | -
isoheptadecanoyl-1-acylglycerol-3-phosphate O-acyltransferase | 1-isoheptadecanoyl-sn-glycerol 3-phosphate (15-methyl-hexadecanoyl, iso-C17) + fa11coa, Iso-C17:0 CoA Isoheptadecanoyl-CoA => CoA + 1,2-diisoheptadecanoyl-sn-glycerol 3-phosphate (15-methyl-hexadecanoyl, iso-C17) | cytosol | 2.3.1.51 | Anaerosalibacter_bizertensis_Med78_601_WT_4W_RMD_3.RAST.CDS.1696 | -
isoheptadecanoyl-phosphatidate cytidylyltransferase | CTP + H+ + 1,2-diisoheptadecanoyl-sn-glycerol 3-phosphate (15-methyl-hexadecanoyl, iso-C17) => CDP-1,2-diisoheptadecanoylglycerol (15-methyl-hexadecanoyl, iso-C17) + Diphosphate | cytosol | 2.7.7.41 | Anaerosalibacter_bizertensis_Med78_601_WT_4W_RMD_3.RAST.CDS.1749 | -
isoheptadecanoyl-CDPdiacylglycerolsn-glycerol-3-phosphate 3-phosphatidyltransferase | CDP-1,2-diisoheptadecanoylglycerol (15-methyl-hexadecanoyl, iso-C17) + Glycerol 3-phosphate => CMP + H+ + Phosphatidylglycerophosphate (15-methyl-hexadecanoyl, iso-C17) | cytosol | 2.7.8.5 | Anaerosalibacter_bizertensis_Med78_601_WT_4W_RMD_3.RAST.CDS.1726 or Anaerosalibacter_bizertensis_Med78_601_WT_4W_RMD_3.RAST.CDS.420 | -
isoheptadecanoyl-Phosphatidylglycerophosphate phosphohydrolase | H2O + Phosphatidylglycerophosphate (15-methyl-hexadecanoyl, iso-C17) => Phosphatidylglycerol (15-methyl-hexadecanoyl, iso-C17) + phosphate | cytosol | 3.1.3.27 | Anaerosalibacter_bizertensis_Med78_601_WT_4W_RMD_3.RAST.CDS.108 | -
isoheptadecanoyl-CDPdiacylglycerol-serine O-phosphatidyltransferase | CDP-1,2-diisoheptadecanoylglycerol (15-methyl-hexadecanoyl, iso-C17) + L-serine => CMP + H+ + Phosphatidylserine (15-methyl-hexadecanoyl, iso-C17) | cytosol | 2.7.8.8 | - | -
isoheptadecanoyl-phosphatidylserine decarboxylase | H+ + Phosphatidylserine (15-methyl-hexadecanoyl, iso-C17) => CO2 + Phosphatidylethanolamine (15-methyl-hexadecanoyl, iso-C17) | cytosol | 4.1.1.65 | - | -
isoheptadecanoyl-phosphatidic acid phosphatase | H2O + 1,2-diisoheptadecanoyl-sn-glycerol 3-phosphate (15-methyl-hexadecanoyl, iso-C17) => 1,2-Diisoheptadecanoyl-sn-glycerol + phosphate | cytosol | 3.1.3.4 | - | -
isoheptadecanoyl-Diacylglycerol kinase | 1,2-Diisoheptadecanoyl-sn-glycerol + ATP => ADP + H+ + 1,2-diisoheptadecanoyl-sn-glycerol 3-phosphate (15-methyl-hexadecanoyl, iso-C17) | cytosol | 2.7.1.107 | Anaerosalibacter_bizertensis_Med78_601_WT_4W_RMD_3.RAST.CDS.2469 | -
glycerol-3-phosphate cytidylyltransferase | CTP + Glycerol 3-phosphate + H+ => CDPglycerol + Diphosphate | cytosol | 2.7.7.39 | - | -
Glycerol-3-Phosphate Dehydrogenase (NAD) | Glycerol 3-phosphate + NAD+ <=> Dihydroxyacetone phosphate + H+ + NADH | cytosol | 1.1.1.94 | Anaerosalibacter_bizertensis_Med78_601_WT_4W_RMD_3.RAST.CDS.855 | -
Alkaline Phosphatase | Dihydroxyacetone phosphate + H2O => glycerone + phosphate | cytosol | 3.1.3.1 | Anaerosalibacter_bizertensis_Med78_601_WT_4W_RMD_3.RAST.CDS.1548 | -
glycerol-3-phosphate dehydrogenase (NADP) | Glycerol 3-phosphate + NADP+ => Dihydroxyacetone phosphate + H+ + NADPH | cytosol | 1.1.1.94 | Anaerosalibacter_bizertensis_Med78_601_WT_4W_RMD_3.RAST.CDS.855 | -
diacylglycerol kinase (n-C12:0) | 1,2-Diacyl-sn-glycerol (didodecanoyl, n-C12:0) + ATP => ADP + H+ + 1,2-didodecanoyl-sn-glycerol 3-phosphate | cytosol | 2.7.1.107 | Anaerosalibacter_bizertensis_Med78_601_WT_4W_RMD_3.RAST.CDS.2469 | -
diacylglycerol kinase (n-C14:0) | 1,2-Diacyl-sn-glycerol (ditetradecanoyl, n-C14:0) + ATP => ADP + H+ + 1,2-ditetradecanoyl-sn-glycerol 3-phosphate | cytosol | 2.7.1.107 | Anaerosalibacter_bizertensis_Med78_601_WT_4W_RMD_3.RAST.CDS.2469 | -
diacylglycerol kinase (n-C14:1) | 1,2-Diacyl-sn-glycerol (ditetradec-7-enoyl, n-C14:1) + ATP => ADP + H+ + 1,2-ditetradec-7-enoyl-sn-glycerol 3-phosphate | cytosol | 2.7.1.107 | Anaerosalibacter_bizertensis_Med78_601_WT_4W_RMD_3.RAST.CDS.2469 | -
diacylglycerol kinase (n-C16:0) | 1,2-Diacyl-sn-glycerol (dihexadecanoyl, n-C16:0) + ATP => ADP + H+ + 1,2-dihexadecanoyl-sn-glycerol 3-phosphate | cytosol | 2.7.1.107 | Anaerosalibacter_bizertensis_Med78_601_WT_4W_RMD_3.RAST.CDS.2469 | -
diacylglycerol kinase (n-C16:1) | 1,2-Diacyl-sn-glycerol (dihexadec-9-enoyl, n-C16:1) + ATP => ADP + H+ + 1,2-dihexadec-9-enoyl-sn-glycerol 3-phosphate | cytosol | 2.7.1.107 | Anaerosalibacter_bizertensis_Med78_601_WT_4W_RMD_3.RAST.CDS.2469 | -
diacylglycerol kinase (n-C18:0) | 1,2-Diacyl-sn-glycerol (dioctadecanoyl, n-C18:0) + ATP => ADP + H+ + 1,2-dioctadecanoyl-sn-glycerol 3-phosphate | cytosol | 2.7.1.107 | Anaerosalibacter_bizertensis_Med78_601_WT_4W_RMD_3.RAST.CDS.2469 | -
diacylglycerol kinase (n-C18:1) | 1,2-Diacyl-sn-glycerol (dioctadec-11-enoyl, n-C18:1) + ATP => ADP + H+ + 1,2-dioctadec-11-enoyl-sn-glycerol 3-phosphate | cytosol | 2.7.1.107 | Anaerosalibacter_bizertensis_Med78_601_WT_4W_RMD_3.RAST.CDS.2469 | -
Glycerophosphodiester Phosphodiesterase (Glycerophosphocholine) | sn-Glycero-3-phosphocholine + H2O => Choline + Glycerol 3-phosphate + H+ | cytosol | 3.1.4.2, 3.1.4.46 | Anaerosalibacter_bizertensis_Med78_601_WT_4W_RMD_3.RAST.CDS.17 | -
anteisopentadecanoyl-Diacylglycerol kinase | 1,2-Dianteisopentadecanoyl-sn-glycerol + ATP => ADP + H+ + 1,2-dianteisopentadecanoyl-sn-glycerol 3-phosphate (12-methyl-tetradecanoyl, anteiso-C15) | cytosol | 2.7.1.107 | Anaerosalibacter_bizertensis_Med78_601_WT_4W_RMD_3.RAST.CDS.2469 | -
isohexadecanoyl-Diacylglycerol kinase | 1,2-Diisohexadecanoyl-sn-glycerol + ATP => ADP + H+ + 1,2-diisohexadecanoyl-sn-glycerol 3-phosphate (14-methyl-pentadecanoyl, iso-C16) | cytosol | 2.7.1.107 | Anaerosalibacter_bizertensis_Med78_601_WT_4W_RMD_3.RAST.CDS.2469 | -
isopentadecanoyl-Diacylglycerol kinase | 1,2-Diisopentadecanoyl-sn-glycerol + ATP => ADP + H+ + 1,2-diisopentadecanoyl-sn-glycerol 3-phosphate (13-methyl-tetradecanoyl, iso-C15) | cytosol | 2.7.1.107 | Anaerosalibacter_bizertensis_Med78_601_WT_4W_RMD_3.RAST.CDS.2469 | -
isotetradecanoyl-Diacylglycerol kinase | 1,2-Diisotetradecanoyl-sn-glycerol + ATP => ADP + H+ + 1,2-diisotetradecanoyl-sn-glycerol 3-phosphate (12-methyl-tridecanoyl, iso-C14) | cytosol | 2.7.1.107 | Anaerosalibacter_bizertensis_Med78_601_WT_4W_RMD_3.RAST.CDS.2469 | -
Lysophospholipase L1 (2-acylglycerophosphoethanolamine, n-C12:0) | 1-Acyl-sn-glycero-3-phosphoethanolamine (n-C12:0) + H2O => laurate + sn-Glycero-3-phosphoethanolamine + H+ | cytosol | 3.1.1.5 | Anaerosalibacter_bizertensis_Med78_601_WT_4W_RMD_3.RAST.CDS.117 | -
Glycerophosphodiester phosphodiesterase (Glycerophosphoethanolamine) | sn-Glycero-3-phosphoethanolamine + H2O => Ethanolamine + Glycerol 3-phosphate + H+ | cytosol | 3.1.4.46 | Anaerosalibacter_bizertensis_Med78_601_WT_4W_RMD_3.RAST.CDS.17 | -
Lysophospholipase L1 (2-acylglycerophosphoethanolamine, n-C14:0) | 1-Acyl-sn-glycero-3-phosphoethanolamine (n-C14:0) + H2O => sn-Glycero-3-phosphoethanolamine + H+ + tetradecanoate (n-C14:0) | cytosol | 3.1.1.5 | Anaerosalibacter_bizertensis_Med78_601_WT_4W_RMD_3.RAST.CDS.117 | -
Lysophospholipase L1 (2-acylglycerophosphoethanolamine, n-C14:1) | 1-Acyl-sn-glycero-3-phosphoethanolamine (n-C14:1) + H2O => sn-Glycero-3-phosphoethanolamine + H+ + tetradecenoate (n-C14:1) | cytosol | 3.1.1.5 | Anaerosalibacter_bizertensis_Med78_601_WT_4W_RMD_3.RAST.CDS.117 | -
Lysophospholipase L1 (2-acylglycerophosphoethanolamine, n-C16:0) | 1-Acyl-sn-glycero-3-phosphoethanolamine (n-C16:0) + H2O => sn-Glycero-3-phosphoethanolamine + H+ + Hexadecanoate (n-C16:0) | cytosol | 3.1.1.5 | Anaerosalibacter_bizertensis_Med78_601_WT_4W_RMD_3.RAST.CDS.117 | -
Lysophospholipase L1 (2-acylglycerophosphoethanolamine, n-C16:1) | 1-Acyl-sn-glycero-3-phosphoethanolamine (n-C16:1) + H2O => sn-Glycero-3-phosphoethanolamine + H+ + Hexadecenoate (n-C16:1) | cytosol | 3.1.1.5 | Anaerosalibacter_bizertensis_Med78_601_WT_4W_RMD_3.RAST.CDS.117 | -
Lysophospholipase L1 (2-acylglycerophosphoethanolamine, n-C18:0) | 1-Acyl-sn-glycero-3-phosphoethanolamine (n-C18:0) + H2O => sn-Glycero-3-phosphoethanolamine + H+ + octadecanoate (n-C18:0) | cytosol | 3.1.1.5 | Anaerosalibacter_bizertensis_Med78_601_WT_4W_RMD_3.RAST.CDS.117 | -
Lysophospholipase L1 (2-acylglycerophosphoethanolamine, n-C18:1) | 1-Acyl-sn-glycero-3-phosphoethanolamine (n-C18:1) + H2O => sn-Glycero-3-phosphoethanolamine + H+ + octadecenoate (n-C18:1) | cytosol | 3.1.1.5 | Anaerosalibacter_bizertensis_Med78_601_WT_4W_RMD_3.RAST.CDS.117 | -
Lysophospholipase L1 (2-acylglycerophosphoglycerol, n-C12:0) | 1-Acyl-sn-glycero-3-phosphoglycerol (n-C12:0) + H2O => laurate + Glycerophosphoglycerol + H+ | cytosol | 3.1.1.5 | Anaerosalibacter_bizertensis_Med78_601_WT_4W_RMD_3.RAST.CDS.117 | -
Glycerophosphodiester phosphodiesterase (Glycerophosphoglycerol) | Glycerophosphoglycerol + H2O => Glycerol 3-phosphate + Glycerol + H+ | cytosol | 3.1.4.46 | Anaerosalibacter_bizertensis_Med78_601_WT_4W_RMD_3.RAST.CDS.17 | -
Lysophospholipase L1 (2-acylglycerophosphoglycerol, n-C14:0) | 1-Acyl-sn-glycero-3-phosphoglycerol (n-C14:0) + H2O => Glycerophosphoglycerol + H+ + tetradecanoate (n-C14:0) | cytosol | 3.1.1.5 | Anaerosalibacter_bizertensis_Med78_601_WT_4W_RMD_3.RAST.CDS.117 | -
Lysophospholipase L1 (2-acylglycerophosphoglycerol, n-C14:1) | 1-Acyl-sn-glycero-3-phosphoglycerol (n-C14:1) + H2O => Glycerophosphoglycerol + H+ + tetradecenoate (n-C14:1) | cytosol | 3.1.1.5 | Anaerosalibacter_bizertensis_Med78_601_WT_4W_RMD_3.RAST.CDS.117 | -
Lysophospholipase L1 (2-acylglycerophosphoglycerol, n-C16:0) | 1-Acyl-sn-glycero-3-phosphoglycerol (n-C16:0) + H2O => Glycerophosphoglycerol + H+ + Hexadecanoate (n-C16:0) | cytosol | 3.1.1.5 | Anaerosalibacter_bizertensis_Med78_601_WT_4W_RMD_3.RAST.CDS.117 | -
Lysophospholipase L1 (2-acylglycerophosphoglycerol, n-C16:1) | 1-Acyl-sn-glycero-3-phosphoglycerol (n-C16:1) + H2O => Glycerophosphoglycerol + H+ + Hexadecenoate (n-C16:1) | cytosol | 3.1.1.5 | Anaerosalibacter_bizertensis_Med78_601_WT_4W_RMD_3.RAST.CDS.117 | -
Lysophospholipase L1 (2-acylglycerophosphoglycerol, n-C18:0) | 1-Acyl-sn-glycero-3-phosphoglycerol (n-C18:0) + H2O => Glycerophosphoglycerol + H+ + octadecanoate (n-C18:0) | cytosol | 3.1.1.5 | Anaerosalibacter_bizertensis_Med78_601_WT_4W_RMD_3.RAST.CDS.117 | -
Lysophospholipase L1 (2-acylglycerophosphoglycerol, n-C18:1) | 1-Acyl-sn-glycero-3-phosphoglycerol (n-C18:1) + H2O => Glycerophosphoglycerol + H+ + octadecenoate (n-C18:1) | cytosol | 3.1.1.5 | Anaerosalibacter_bizertensis_Med78_601_WT_4W_RMD_3.RAST.CDS.117 | -
Lysophospholipase L2 (2-acylglycerophosphotidate, n-C12:0) | 2-dodecanoyl-sn-glycerol 3-phosphate + H2O => laurate + Glycerol 3-phosphate + 2 H+ | cytosol | 3.1.1.5 | Anaerosalibacter_bizertensis_Med78_601_WT_4W_RMD_3.RAST.CDS.117 | -
Lysophospholipase L2 (2-acylglycerophosphotidate, n-C14:0) | 2-tetradecanoyl-sn-glycerol 3-phosphate + H2O => Glycerol 3-phosphate + 2 H+ + tetradecanoate (n-C14:0) | cytosol | 3.1.1.5 | Anaerosalibacter_bizertensis_Med78_601_WT_4W_RMD_3.RAST.CDS.117 | -
Lysophospholipase L2 (2-acylglycerophosphotidate, n-C14:1) | 2-tetradec-7-enoyl-sn-glycerol 3-phosphate + H2O => Glycerol 3-phosphate + 2 H+ + tetradecenoate (n-C14:1) | cytosol | 3.1.1.5 | Anaerosalibacter_bizertensis_Med78_601_WT_4W_RMD_3.RAST.CDS.117 | -
Lysophospholipase L2 (2-acylglycerophosphotidate, n-C16:0) | 2-hexadecanoyl-sn-glycerol 3-phosphate + H2O => Glycerol 3-phosphate + 2 H+ + Hexadecanoate (n-C16:0) | cytosol | 3.1.1.5 | Anaerosalibacter_bizertensis_Med78_601_WT_4W_RMD_3.RAST.CDS.117 | -
Lysophospholipase L2 (2-acylglycerophosphotidate, n-C16:1) | 2-hexadec-9-enoyl-sn-glycerol 3-phosphate + H2O => Glycerol 3-phosphate + 2 H+ + Hexadecenoate (n-C16:1) | cytosol | 3.1.1.5 | Anaerosalibacter_bizertensis_Med78_601_WT_4W_RMD_3.RAST.CDS.117 | -
Lysophospholipase L2 (2-acylglycerophosphotidate, n-C18:0) | 2-octadecanoyl-sn-glycerol 3-phosphate + H2O => Glycerol 3-phosphate + 2 H+ + octadecanoate (n-C18:0) | cytosol | 3.1.1.5 | Anaerosalibacter_bizertensis_Med78_601_WT_4W_RMD_3.RAST.CDS.117 | -
Lysophospholipase L2 (2-acylglycerophosphotidate, n-C18:1) | 2-octadec-11-enoyl-sn-glycerol 3-phosphate + H2O => Glycerol 3-phosphate + 2 H+ + octadecenoate (n-C18:1) | cytosol | 3.1.1.5 | Anaerosalibacter_bizertensis_Med78_601_WT_4W_RMD_3.RAST.CDS.117 | -
Lysophospholipase L2 (2-acylglycerophosphoethanolamine, n-C12:0) | 2-Acyl-sn-glycero-3-phosphoethanolamine (n-C12:0) + H2O => laurate + sn-Glycero-3-phosphoethanolamine + H+ | cytosol | 3.1.1.5 | Anaerosalibacter_bizertensis_Med78_601_WT_4W_RMD_3.RAST.CDS.117 | -
Lysophospholipase L2 (2-acylglycerophosphoethanolamine, n-C14:0) | 2-Acyl-sn-glycero-3-phosphoethanolamine (n-C14:0) + H2O => sn-Glycero-3-phosphoethanolamine + H+ + tetradecanoate (n-C14:0) | cytosol | 3.1.1.5 | Anaerosalibacter_bizertensis_Med78_601_WT_4W_RMD_3.RAST.CDS.117 | -
Lysophospholipase L2 (2-acylglycerophosphoethanolamine, n-C14:1) | 2-Acyl-sn-glycero-3-phosphoethanolamine (n-C14:1) + H2O => sn-Glycero-3-phosphoethanolamine + H+ + tetradecenoate (n-C14:1) | cytosol | 3.1.1.5 | Anaerosalibacter_bizertensis_Med78_601_WT_4W_RMD_3.RAST.CDS.117 | -
Lysophospholipase L2 (2-acylglycerophosphoethanolamine, n-C16:0) | 2-Acyl-sn-glycero-3-phosphoethanolamine (n-C16:0) + H2O => sn-Glycero-3-phosphoethanolamine + H+ + Hexadecanoate (n-C16:0) | cytosol | 3.1.1.5 | Anaerosalibacter_bizertensis_Med78_601_WT_4W_RMD_3.RAST.CDS.117 | -
Lysophospholipase L2 (2-acylglycerophosphoethanolamine, n-C16:1) | 2-Acyl-sn-glycero-3-phosphoethanolamine (n-C16:1) + H2O => sn-Glycero-3-phosphoethanolamine + H+ + Hexadecenoate (n-C16:1) | cytosol | 3.1.1.5 | Anaerosalibacter_bizertensis_Med78_601_WT_4W_RMD_3.RAST.CDS.117 | -
Lysophospholipase L2 (2-acylglycerophosphoethanolamine, n-C18:0) | 2-Acyl-sn-glycero-3-phosphoethanolamine (n-C18:0) + H2O => sn-Glycero-3-phosphoethanolamine + H+ + octadecanoate (n-C18:0) | cytosol | 3.1.1.5 | Anaerosalibacter_bizertensis_Med78_601_WT_4W_RMD_3.RAST.CDS.117 | -
Lysophospholipase L2 (2-acylglycerophosphoethanolamine, n-C18:1) | 2-Acyl-sn-glycero-3-phosphoethanolamine (n-C18:1) + H2O => sn-Glycero-3-phosphoethanolamine + H+ + octadecenoate (n-C18:1) | cytosol | 3.1.1.5 | Anaerosalibacter_bizertensis_Med78_601_WT_4W_RMD_3.RAST.CDS.117 | -
Lysophospholipase L2 (2-acylglycerophosphoglycerol, n-C12:0) | 2-Acyl-sn-glycero-3-phosphoglycerol (n-C12:0) + H2O => laurate + Glycerophosphoglycerol + H+ | cytosol | 3.1.1.5 | Anaerosalibacter_bizertensis_Med78_601_WT_4W_RMD_3.RAST.CDS.117 | -
Lysophospholipase L2 (2-acylglycerophosphoglycerol, n-C14:0) | 2-Acyl-sn-glycero-3-phosphoglycerol (n-C14:0) + H2O => Glycerophosphoglycerol + H+ + tetradecanoate (n-C14:0) | cytosol | 3.1.1.5 | Anaerosalibacter_bizertensis_Med78_601_WT_4W_RMD_3.RAST.CDS.117 | -
Lysophospholipase L2 (2-acylglycerophosphoglycerol, n-C14:1) | 2-Acyl-sn-glycero-3-phosphoglycerol (n-C14:1) + H2O => Glycerophosphoglycerol + H+ + tetradecenoate (n-C14:1) | cytosol | 3.1.1.5 | Anaerosalibacter_bizertensis_Med78_601_WT_4W_RMD_3.RAST.CDS.117 | -
Lysophospholipase L2 (2-acylglycerophosphoglycerol, n-C16:0) | 2-Acyl-sn-glycero-3-phosphoglycerol (n-C16:0) + H2O => Glycerophosphoglycerol + H+ + Hexadecanoate (n-C16:0) | cytosol | 3.1.1.5 | Anaerosalibacter_bizertensis_Med78_601_WT_4W_RMD_3.RAST.CDS.117 | -
Lysophospholipase L2 (2-acylglycerophosphoglycerol, n-C16:1) | 2-Acyl-sn-glycero-3-phosphoglycerol (n-C16:1) + H2O => Glycerophosphoglycerol + H+ + Hexadecenoate (n-C16:1) | cytosol | 3.1.1.5 | Anaerosalibacter_bizertensis_Med78_601_WT_4W_RMD_3.RAST.CDS.117 | -
Lysophospholipase L2 (2-acylglycerophosphoglycerol, n-C18:0) | 2-Acyl-sn-glycero-3-phosphoglycerol (n-C18:0) + H2O => Glycerophosphoglycerol + H+ + octadecanoate (n-C18:0) | cytosol | 3.1.1.5 | Anaerosalibacter_bizertensis_Med78_601_WT_4W_RMD_3.RAST.CDS.117 | -
Lysophospholipase L2 (2-acylglycerophosphoglycerol, n-C18:1) | 2-Acyl-sn-glycero-3-phosphoglycerol (n-C18:1) + H2O => Glycerophosphoglycerol + H+ + octadecenoate (n-C18:1) | cytosol | 3.1.1.5 | Anaerosalibacter_bizertensis_Med78_601_WT_4W_RMD_3.RAST.CDS.117 | -

Subsystem: Glycerophospholipid metabolism